KEGG_XAA-PRO_DIPEPTIDASE
Populus trichocarpa, PlantGSEA

Xaa-Pro dipeptidase

Genes (1):
- Potri.006G149500
